Organism: Gossypium gossypioides. Proteins placed by automatic annotation (unreviewed entries).

Member: glycine transaminase (EC 2.6.1.4); alanine--glyoxylate transaminase (EC 2.6.1.44). Genes: Gogos_012065 (A0A7J9BRB6)
  glycine + 2-oxoglutarate = glyoxylate + L-glutamate [RHEA:14089]
  glyoxylate + L-alanine = glycine + pyruvate [RHEA:24248]
Other members. Genes: Gogos_008048 (A0A7J9CAD8), Gogos_002840 (A0A7J9CKI0)

Pathway: C4 acid pathway (photosynthesis) in Gossypium gossypioides.
